Fatty acid biosynthesis in Neisseria dentiae

Class: Lipid metabolism. Proteins placed by automatic annotation (unreviewed entries).

Member: enoyl-[acyl-carrier-protein] reductase (NADH) (EC 1.3.1.9). Genes: BWD09_05920 (A0A1X3DBH0)
  a 2,3-saturated acyl-[ACP] + NAD(+) = a (2E)-enoyl-[ACP] + NADH + H(+) [RHEA:10240]
Member: beta-ketoacyl-[acyl-carrier-protein] synthase III (EC 2.3.1.180). Genes: fabH (BWD09_02060, A0A1X3DFV6)
  malonyl-[ACP] + acetyl-CoA + H(+) = 3-oxobutanoyl-[ACP] + CO2 + CoA [RHEA:12080]
Member: beta-ketoacyl-[acyl-carrier-protein] synthase I (EC 2.3.1.41); beta-ketoacyl-[acyl-carrier-protein] synthase II (EC 2.3.1.179). Genes: BWD09_09475 (A0A1X3D517)
  a fatty acyl-[ACP] + malonyl-[ACP] + H(+) = a 3-oxoacyl-[ACP] + holo-[ACP] + CO2 [RHEA:22836]
  (9Z)-hexadecenoyl-[ACP] + malonyl-[ACP] + H(+) = 3-oxo-(11Z)-octadecenoyl-[ACP] + holo-[ACP] + CO2 [RHEA:55040]
Other members. Genes: BWD09_11480 (A0A1X3D3I0), acpP (BWD09_09480, A0A1X3D5L6)
